Thiamine Pyrophosphate Biosynthesis (PW685847)

Organism: Escherichia coli (strain K12 / MC4100 / BW2952)
Category: Metabolic
Propagated by homology from PW002028

Summary:
The biosynthesis of thiamin begins with a PRPP being degraded by reacting with a water molecule and an L-glutamine through a amidophosphoribosyl transferase resulting in the release of an L-glutamate, a diphosphate and a 5-phospho-beta-d-ribosylamine(PRA). The latter compound, PRA, is further degrade through a phosphoribosylamine glycine ligase by reacting with a glycine and an ATP. This reaction results in the release of a hydrogen ion, an ADP, a phosphate and a N1-(5-phospho-beta-d-ribosyl)glycinamide(GAR). GAR can be metabolized by two different phosphoribosylglycinamide formyltransferase. GAR reacts with a N10-formyl tetrahydrofolate, in this case 10-formyl-tetrahydrofolate mono-L-glutamate, through a phosphoribosylglycinamide formyltransferase 1 resulting in the release of a hydroge ion, a tetrahydrofolate and a N2-formyl-N1-(5-phospho-Beta-D-ribosyl)glycinamide(FGAR). On the other hand, GAR can react with a formate and an ATP molecule through a phosphoribosylglycinamide formyltransferase 2 resulting in a release of a ADP, a phosphate, a hydrogen ion and a FGAR. The FGAR compound gets degraded by interacting with a water molecule, an L-glutamine and an ATP molecule thorugh a phosphoribosylformylglycinamide synthase resulting in the release of a L-glutamate, a phosphate, an ADP molecule, a hydrogen ion and a 2-(formamido)-N1-(5-phopho-Beta-D-ribosyl)acetamidine (FGAM). This compound is further degraded by reacting with an ATP molecule through a phosphoribosylformylglycinamide cyclo-ligase resulting in the release of a phosphate, an ADP, a hydrogen ion and a 5-amino-1-(5-phospho-beta-d-ribosyl)imidazole (AIR). The AIR molecule is degraded by reacting with a S-adenosyl-L-methionine through a HMP-P synthase resulting in the release of 3 hydrogen ions, a carbon monoxide, a formate molecule, L-methionine, 5'-deoxyadenosine and 4- amino-2-methyl-5-phophomethylpyrimidine (HMP-P). This resulting compound is phosphorylated thorugh a ATP driven phosphohydroxymethylpyrimidine kinase resulting in the release of an ADP and 4-amino-2-methyl-5-diphosphomethylpyrimidine (HMP-PP). The resulting compound interacts with a thiazole tautomer and 2 hydrogen ion through a Thiamine phosphate synthase resulting in the release of a pyrophosphate, a carbon dioxide molecule and Thiamin phosphate. This compound is phosphorylated through an ATP driven thiamin monophosphate kinase resulting in a release of an ADP and a thiamin diphosphate.

Proteins:
Ribosome maturation factor RimP (rimP, P0A8A8); Bifunctional polymyxin resistance protein ArnA (arnA, P77398); Nitric oxide reductase FlRd-NAD(+) reductase (norW, P37596); tRNA sulfurtransferase (thiI, P77718); Altronate oxidoreductase (uxaB, P0A6L7); Hydroxyethylthiazole kinase (thiM, P76423); Cysteine desulfurase IscS

Genes in the diagram:
rimK, fdhE, iscS

Compounds and other labels in the diagram:
10-formyl-tetrahydrofolate mono-L-glutamate; 2-((2R,5Z)-2-Carboxy-4-methylthiazol-5(2H)-ylidene)ethyl phosphate; 2-(Formamido)-N1-(5-phospho-D-ribosyl)acetamidine; 4-amino-2-methyl-5-diphosphomethylpyrimidine; 4-amino-2-methyl-5-phosphomethylpyrimidine; 5'-Deoxyadenosine; 5'-Phosphoribosyl-N-formylglycinamide; 5-Aminoimidazole ribonucleotide; 5-Phosphoribosylamine; Adenosine diphosphate; Adenosine triphosphate; Carbon dioxide; Carbon monoxide; D-Glutamine; Formic acid; Glycine; Hydrogen Ion; L-Glutamic acid; L-Glutamine; L-Methionine; Magnesium; N1-(5-phospho-β-D-ribosyl)glycinamide; NADH; NADPH; Phosphate; Phosphoribosyl pyrophosphate; Potassium; Protein; Pyrophosphate; Ribosome maturation factor RimP; S-Adenosylmethionine; tetrahydropteroyl mono-L-glutamate; Thiamine monophosphate; Thiamine pyrophosphate; Water